GDP-alpha-D-mannose biosynthesis in Lonchura striata

Class: Nucleotide-sugar biosynthesis. Proteins placed by automatic annotation (unreviewed entries).

Sub-pathway: alpha-D-mannose 1-phosphate from D-fructose 6-phosphate
Step 1 of 2: mannose-6-phosphate isomerase (EC 5.3.1.8). Genes: MPI (RLOC_00002948, A0A218UA84)
  D-mannose 6-phosphate = D-fructose 6-phosphate [RHEA:12356]
Step 2 of 2: phosphomannomutase (EC 5.4.2.8). Genes: PMM2 (RLOC_00000243, A0A218UGU0), PMM1 (RLOC_00007932, A0A218UZV2)
  alpha-D-mannose 1-phosphate = D-mannose 6-phosphate [RHEA:11140]

Not placed at a step:
Other members. Genes: GMPPB-A (RLOC_00013187, A0A218UQU1)
